Purine metabolism - Halopseudomonas maritima
KEGG pathway harr00230
Organism: Halopseudomonas maritima (Prokaryotes > Bacteria > other Gammaproteobacteria > Halopseudomonas)
Derived from the reference map by orthology, which does not show that the pathway is active here.
Class: Metabolism > Nucleotide metabolism

[De novo purine biosynthesis, PRPP + glutamine => IMP (module M00048, complete in this genome)]
Step 1: 5-Phospho-alpha-D-ribose 1-diphosphate + L-Glutamine => 5-Phosphoribosylamine. 5-Phosphoribosylamine + Diphosphate + L-Glutamate <=> L-Glutamine + 5-Phospho-alpha-D-ribose 1-diphosphate + H2O (R01072, EC 2.4.2.14). Catalysed by amidophosphoribosyltransferase: purF (HV822_01715).
Step 2: 5-Phosphoribosylamine => 5'-Phosphoribosylglycinamide. ATP + 5-Phosphoribosylamine + Glycine <=> ADP + Orthophosphate + 5'-Phosphoribosylglycinamide (R04144, EC 6.3.4.13). Catalysed by phosphoribosylamine---glycine ligase: purD (HV822_14020).
Step 3: 5'-Phosphoribosylglycinamide => 5'-Phosphoribosyl-N-formylglycinamide. 10-Formyltetrahydrofolate + 5'-Phosphoribosylglycinamide <=> Tetrahydrofolate + 5'-Phosphoribosyl-N-formylglycinamide (R04325, EC 2.1.2.2). Catalysed by phosphoribosylglycinamide formyltransferase 1: purN (HV822_03865). Alternatively: Formate + ATP + 5'-Phosphoribosylglycinamide <=> ADP + Orthophosphate + 5'-Phosphoribosyl-N-formylglycinamide (R06974, EC 6.3.1.21). Catalysed by phosphoribosylglycinamide formyltransferase 2: purT (HV822_12980).
Step 4: 5'-Phosphoribosyl-N-formylglycinamide => 2-(Formamido)-N1-(5'-phosphoribosyl)acetamidine. ATP + 5'-Phosphoribosyl-N-formylglycinamide + L-Glutamine + H2O <=> ADP + Orthophosphate + 2-(Formamido)-N1-(5'-phosphoribosyl)acetamidine + L-Glutamate (R04463, EC 6.3.5.3). Catalysed by phosphoribosylformylglycinamidine synthase: purL (HV822_12845).
Step 5: 2-(Formamido)-N1-(5'-phosphoribosyl)acetamidine => Aminoimidazole ribotide. ATP + 2-(Formamido)-N1-(5'-phosphoribosyl)acetamidine <=> ADP + Orthophosphate + Aminoimidazole ribotide (R04208, EC 6.3.3.1). Catalysed by phosphoribosylformylglycinamidine cyclo-ligase: purM (HV822_03860).
Step 6: Aminoimidazole ribotide => 5-Carboxyamino-1-(5-phospho-D-ribosyl)imidazole. ATP + Aminoimidazole ribotide + HCO3- <=> ADP + Orthophosphate + 5-Carboxyamino-1-(5-phospho-D-ribosyl)imidazole (R07404, EC 6.3.4.18). Catalysed by 5-(carboxyamino)imidazole ribonucleotide synthase: HV822_08745.
Step 7: 5-Carboxyamino-1-(5-phospho-D-ribosyl)imidazole <=> 1-(5-Phospho-D-ribosyl)-5-amino-4-imidazolecarboxylate (R07405, EC 5.4.99.18). Catalysed by 5-(carboxyamino)imidazole ribonucleotide mutase: purE (HV822_08750).
Step 8: 1-(5-Phospho-D-ribosyl)-5-amino-4-imidazolecarboxylate <=> 1-(5'-Phosphoribosyl)-5-amino-4-(N-succinocarboxamide)-imidazole. ATP + 1-(5-Phospho-D-ribosyl)-5-amino-4-imidazolecarboxylate + L-Aspartate <=> ADP + Orthophosphate + 1-(5'-Phosphoribosyl)-5-amino-4-(N-succinocarboxamide)-imidazole (R04591, EC 6.3.2.6). Catalysed by phosphoribosylaminoimidazole-succinocarboxamide synthase: HV822_03660.
Step 9: 1-(5'-Phosphoribosyl)-5-amino-4-(N-succinocarboxamide)-imidazole <=> 1-(5'-Phosphoribosyl)-5-amino-4-imidazolecarboxamide. 1-(5'-Phosphoribosyl)-5-amino-4-(N-succinocarboxamide)-imidazole <=> Fumarate + 1-(5'-Phosphoribosyl)-5-amino-4-imidazolecarboxamide (R04559, EC 4.3.2.2). Catalysed by adenylosuccinate lyase: purB (HV822_17390).
Step 10: 1-(5'-Phosphoribosyl)-5-amino-4-imidazolecarboxamide => 1-(5'-Phosphoribosyl)-5-formamido-4-imidazolecarboxamide. 10-Formyltetrahydrofolate + 1-(5'-Phosphoribosyl)-5-amino-4-imidazolecarboxamide <=> Tetrahydrofolate + 1-(5'-Phosphoribosyl)-5-formamido-4-imidazolecarboxamide (R04560, EC 2.1.2.3). Catalysed by phosphoribosylaminoimidazolecarboxamide formyltransferase / IMP cyclohydrolase: purH (HV822_14025).
Step 11: 1-(5'-Phosphoribosyl)-5-formamido-4-imidazolecarboxamide <=> IMP. IMP + H2O <=> 1-(5'-Phosphoribosyl)-5-formamido-4-imidazolecarboxamide (R01127, EC 3.5.4.10). Catalysed by phosphoribosylaminoimidazolecarboxamide formyltransferase / IMP cyclohydrolase: purH.

[Adenine ribonucleotide degradation, AMP => Urate (module M00958, complete in this genome)]
Step 1: AMP => IMP. Reaction R00181. No gene is listed for this step.
Step 2: IMP => Inosine. IMP + H2O <=> Inosine + Orthophosphate (R01126, EC 3.1.3.5, 3.1.3.-). Catalysed by 5'-nucleotidase: HV822_00895; 5'/3'-nucleotidase: surE (HV822_14910), surE (HV822_15490); GMP/IMP 5'-nucleotidase: yrfG (HV822_05560).
Step 3: From the substrate of step 1: AMP => Adenosine. AMP + H2O <=> Adenosine + Orthophosphate (R00183, EC 3.1.3.5). Catalysed by 5'-nucleotidase: HV822_00895; 5'/3'-nucleotidase: surE.
Step 4: Adenosine => Inosine. Adenosine + H2O <=> Inosine + Ammonia (R01560, EC 3.5.4.4). Catalysed by purine-nucleoside/S-methyl-5'-thioadenosine phosphorylase / adenosine deaminase: pgeF (HV822_04360).
Step 5: Inosine <=> Hypoxanthine. Inosine + Orthophosphate <=> Hypoxanthine + alpha-D-Ribose 1-phosphate (R01863, EC 2.4.2.1). Catalysed by purine-nucleoside/S-methyl-5'-thioadenosine phosphorylase / adenosine deaminase: pgeF; purine/pyrimidine-nucleoside phosphorylase: HV822_00780.
Step 6: Hypoxanthine => Xanthine. Hypoxanthine + NAD+ + H2O <=> Xanthine + NADH + H+ (R01768, EC 1.17.1.4). Catalysed by xanthine dehydrogenase small subunit: xdhA (HV822_08295); xanthine dehydrogenase large subunit: xdhB (HV822_08290).
Step 7: Xanthine => Urate. Xanthine + NAD+ + H2O <=> Urate + NADH + H+ (R02103, EC 1.17.1.4). Catalysed by xanthine dehydrogenase small subunit: xdhA; xanthine dehydrogenase large subunit: xdhB.

[Guanine ribonucleotide biosynthesis, IMP => GDP,GTP (module M00050, complete in this genome)]
Step 1: IMP => Xanthosine 5'-phosphate. IMP + NAD+ + H2O <=> Xanthosine 5'-phosphate + NADH + H+ (R01130, EC 1.1.1.205). Catalysed by IMP dehydrogenase: guaB (HV822_05020).
Step 2: Xanthosine 5'-phosphate => GMP. ATP + Xanthosine 5'-phosphate + Ammonia <=> AMP + Diphosphate + GMP (R01230, EC 6.3.5.2). Catalysed by GMP synthase (glutamine-hydrolysing): guaA (HV822_05015). Alternatively: ATP + Xanthosine 5'-phosphate + L-Glutamine + H2O <=> AMP + Diphosphate + GMP + L-Glutamate (R01231, EC 6.3.5.2). Catalysed by GMP synthase (glutamine-hydrolysing): guaA.
Step 3: GMP <=> GDP. ATP + GMP <=> ADP + GDP (R00332, EC 2.7.4.8). Catalysed by guanylate kinase: gmk (HV822_09190).
Step 4: GDP <=> GTP. ATP + GDP <=> ADP + GTP (R00330, EC 2.7.4.6). Catalysed by nucleoside-diphosphate kinase: ndk (HV822_05090).

[Adenine ribonucleotide biosynthesis, IMP => ADP,ATP (module M00049, complete in this genome)]
Step 1: IMP => N6-(1,2-Dicarboxyethyl)-AMP. GTP + IMP + L-Aspartate <=> GDP + Orthophosphate + N6-(1,2-Dicarboxyethyl)-AMP (R01135, EC 6.3.4.4). Catalysed by adenylosuccinate synthase: HV822_13960.
Step 2: N6-(1,2-Dicarboxyethyl)-AMP => AMP. N6-(1,2-Dicarboxyethyl)-AMP <=> Fumarate + AMP (R01083, EC 4.3.2.2). Catalysed by adenylosuccinate lyase: purB.
Step 3: AMP <=> ADP. ATP + AMP <=> 2 ADP (R00127, EC 2.7.4.3). Catalysed by adenylate kinase: adk (HV822_13395).
Step 4: ADP <=> ATP. ATP + NDP <=> ADP + Nucleoside triphosphate (R00331, EC 2.7.4.6). Catalysed by nucleoside-diphosphate kinase: ndk.

[Deoxyribonucleotide biosynthesis, ADP/GDP/CDP/UDP => dATP/dGTP/dCTP/dUTP (module M00053, complete in this genome)]
Step 1: ADP => dADP. dADP + Thioredoxin disulfide + H2O <=> Thioredoxin + ADP (R02017, EC 1.17.4.1). Catalysed by ribonucleoside-diphosphate reductase alpha chain: HV822_02025; ribonucleoside-diphosphate reductase beta chain: HV822_02030.
Step 2: dADP <=> dATP. ATP + dADP <=> ADP + dATP (R01137, EC 2.7.4.6). Catalysed by nucleoside-diphosphate kinase: ndk.
Step 3: New starting compound: GDP => dGDP. dGDP + Thioredoxin disulfide + H2O <=> GDP + Thioredoxin (R02019, EC 1.17.4.1). Catalysed by ribonucleoside-diphosphate reductase alpha chain: HV822_02025; ribonucleoside-diphosphate reductase beta chain: HV822_02030.
Step 4: dGDP <=> dGTP. ATP + dGDP <=> ADP + dGTP (R01857, EC 2.7.4.6). Catalysed by nucleoside-diphosphate kinase: ndk.
Step 5: New starting compound: CDP => dCDP. dCDP + Thioredoxin disulfide + H2O <=> Thioredoxin + CDP (R02024, EC 1.17.4.1). Catalysed by ribonucleoside-diphosphate reductase alpha chain: HV822_02025; ribonucleoside-diphosphate reductase beta chain: HV822_02030.
Step 6: dCDP => dCTP. ATP + dCDP <=> ADP + dCTP (R02326, EC 2.7.4.6). Catalysed by nucleoside-diphosphate kinase: ndk.
Step 7: New starting compound: UDP => dUDP. dUDP + Thioredoxin disulfide + H2O <=> Thioredoxin + UDP (R02018, EC 1.17.4.1). Catalysed by ribonucleoside-diphosphate reductase alpha chain: HV822_02025; ribonucleoside-diphosphate reductase beta chain: HV822_02030.
Step 8: dUDP => dUTP. ATP + dUDP <=> ADP + dUTP (R02331, EC 2.7.4.6). Catalysed by nucleoside-diphosphate kinase: ndk.

[Guanine ribonucleotide degradation, GMP => Urate (module M00959, complete in this genome)]
Step 1: GMP => Guanosine. GMP + H2O <=> Guanosine + Orthophosphate (R01227, EC 3.1.3.5, 3.1.3.-). Catalysed by 5'-nucleotidase: HV822_00895; 5'/3'-nucleotidase: surE; GMP/IMP 5'-nucleotidase: yrfG.
Step 2: Guanosine <=> Guanine. Guanosine + Orthophosphate <=> Guanine + alpha-D-Ribose 1-phosphate (R02147, EC 2.4.2.1). Catalysed by purine-nucleoside/S-methyl-5'-thioadenosine phosphorylase / adenosine deaminase: pgeF; purine/pyrimidine-nucleoside phosphorylase: HV822_00780.
Step 3: Guanine => Xanthine. Guanine + H2O <=> Xanthine + Ammonia (R01676, EC 3.5.4.3). Catalysed by guanine deaminase: guaD (HV822_08270).
Step 4: Xanthine => Urate. Reaction R02103 (xdhA, xdhB), as in step 7 of module M00958.

[Purine degradation, xanthine => urea (module M00546, partly present)]
Step 1: Xanthine => Urate. Reaction R02103 (xdhA, xdhB), as in step 7 of module M00958.
Step 2: Urate => 5-Hydroxyisourate. Reaction R02106 or R09514. No gene is listed for this step.
Step 3: 5-Hydroxyisourate => 5-Hydroxy-2-oxo-4-ureido-2,5-dihydro-1H-imidazole-5-carboxylate. 5-Hydroxyisourate + H2O <=> 5-Hydroxy-2-oxo-4-ureido-2,5-dihydro-1H-imidazole-5-carboxylate (R06601, EC 3.5.2.17). Catalysed by 5-hydroxyisourate hydrolase: uraH (HV822_08275).
Step 4: 5-Hydroxy-2-oxo-4-ureido-2,5-dihydro-1H-imidazole-5-carboxylate => (S)-Allantoin. 5-Hydroxy-2-oxo-4-ureido-2,5-dihydro-1H-imidazole-5-carboxylate <=> (S)-Allantoin + CO2 (R06604, EC 4.1.1.97). Catalysed by 2-oxo-4-hydroxy-4-carboxy-5-ureidoimidazoline decarboxylase: uraD (HV822_08280).
Step 5: (S)-Allantoin <=> Allantoate. (S)-Allantoin + H2O <=> Allantoate (R02425, EC 3.5.2.5). Catalysed by allantoinase: puuE (HV822_09220).
Step 6: Allantoate <=> Urea. Reaction R02422. No gene is listed for this step.

[Further reactions]
* D-Ribose 5-phosphate => 5-Phospho-alpha-D-ribose 1-diphosphate. ATP + D-Ribose 5-phosphate <=> AMP + 5-Phospho-alpha-D-ribose 1-diphosphate (R01049, EC 2.7.6.1). Catalysed by ribose-phosphate pyrophosphokinase: HV822_12175.
* 1-(5'-Phosphoribosyl)-5-amino-4-imidazolecarboxamide <=> 5-Amino-4-imidazolecarboxyamide. 1-(5'-Phosphoribosyl)-5-amino-4-imidazolecarboxamide + Diphosphate <=> 5-Amino-4-imidazolecarboxyamide + 5-Phospho-alpha-D-ribose 1-diphosphate (R04378, EC 2.4.2.7). Catalysed by adenine phosphoribosyltransferase: HV822_02325.
* AMP => Adenine. AMP + H2O <=> Adenine + D-Ribose 5-phosphate (R00182, EC 3.2.2.4). Catalysed by AMP nucleosidase: amn (HV822_10935); pyrimidine/purine-5'-nucleotide nucleosidase: ppnN (HV822_10625).
* Adenine => Hypoxanthine. Adenine + H2O <=> Hypoxanthine + Ammonia (R01244, EC 3.5.4.2). Catalysed by adenine deaminase: HV822_10130.
* Hypoxanthine => IMP. IMP + Diphosphate <=> Hypoxanthine + 5-Phospho-alpha-D-ribose 1-diphosphate (R01132, EC 2.4.2.8). Catalysed by hypoxanthine phosphoribosyltransferase: HV822_12330.
* dAMP <=> dADP. ATP + dAMP <=> ADP + dADP (R01547, EC 2.7.4.3). Catalysed by adenylate kinase: adk.
* dAMP <=> Deoxyadenosine. dAMP + H2O <=> Deoxyadenosine + Orthophosphate (R02088, EC 3.1.3.5). Catalysed by 5'-nucleotidase: HV822_00895; 5'/3'-nucleotidase: surE.
* AMP <=> Adenine. AMP + Diphosphate <=> Adenine + 5-Phospho-alpha-D-ribose 1-diphosphate (R00190, EC 2.4.2.7). Catalysed by adenine phosphoribosyltransferase: HV822_02325.
* Adenosine <=> Adenine. Adenosine + Orthophosphate <=> Adenine + alpha-D-Ribose 1-phosphate (R01561, EC 2.4.2.1). Catalysed by purine-nucleoside/S-methyl-5'-thioadenosine phosphorylase / adenosine deaminase: pgeF; purine/pyrimidine-nucleoside phosphorylase: HV822_00780.
* Xanthine => Xanthosine 5'-phosphate. Xanthosine 5'-phosphate + Diphosphate <=> Xanthine + 5-Phospho-alpha-D-ribose 1-diphosphate (R02142, EC 2.4.2.8). Catalysed by hypoxanthine phosphoribosyltransferase: HV822_12330.
* Xanthosine 5'-phosphate => Xanthosine. Xanthosine 5'-phosphate + H2O <=> Xanthosine + Orthophosphate (R02719, EC 3.1.3.5). Catalysed by 5'-nucleotidase: HV822_00895; 5'/3'-nucleotidase: surE.
* Xanthosine <=> Xanthine. Xanthosine + Orthophosphate <=> Xanthine + alpha-D-Ribose 1-phosphate (R02297, EC 2.4.2.1). Catalysed by purine/pyrimidine-nucleoside phosphorylase: HV822_00780.
* (S)-Allantoin <=> (R)(-)-Allantoin (R03925, EC 5.1.99.3). Catalysed by allantoin racemase: HV822_09215.
* (S)-Ureidoglycine => (S)-Ureidoglycolate. (S)-Ureidoglycine + H2O <=> (S)-Ureidoglycolate + Ammonia (R05554, EC 3.5.3.26). Catalysed by (S)-ureidoglycine aminohydrolase: HV822_09225.
* (S)-Ureidoglycolate <=> Urea + Glyoxylate. (S)-Ureidoglycolate <=> Glyoxylate + Urea (R00776, EC 4.3.2.3). Catalysed by ureidoglycolate lyase: HV822_09230.
* Urea => HCO3- + Ammonia. Urea + 2 H2O <=> HCO3- + 2 Ammonia (R13420, EC 3.5.1.5). Catalysed by urease subunit alpha: ureC (HV822_16330); urease subunit beta: HV822_16325; urease subunit gamma: ureA (HV822_16320).
* P1,P4-Bis(5'-adenosyl)tetraphosphate => ADP. P1,P4-Bis(5'-adenosyl)tetraphosphate + H2O <=> 2 ADP (R00125, EC 3.6.1.41). Catalysed by bis(5'-nucleosyl)-tetraphosphatase (symmetrical): HV822_11125.
* ATP => AMP. ATP + H2O <=> AMP + Diphosphate (R00087, EC 3.6.1.9). Catalysed by nucleoside triphosphate diphosphatase: mazG (HV822_13380).
* ATP => 3',5'-Cyclic AMP. ATP <=> 3',5'-Cyclic AMP + Diphosphate (R00089, EC 4.6.1.1). Catalysed by adenylate cyclase: HV822_02775; adenylate cyclase, class 1: HV822_10115.
* 3',5'-Cyclic AMP => AMP. 3',5'-Cyclic AMP + H2O <=> AMP (R00191, EC 3.1.4.53). Catalysed by 3',5'-cyclic-AMP phosphodiesterase: cpdA (HV822_13805).
* ATP => dATP. ATP + Formate <=> dATP + CO2 + H2O (R11634, EC 1.1.98.6). Catalysed by ribonucleoside-triphosphate reductase (formate): HV822_06205.
* Guanine => GMP. GMP + Diphosphate <=> Guanine + 5-Phospho-alpha-D-ribose 1-diphosphate (R01229, EC 2.4.2.8). Catalysed by hypoxanthine phosphoribosyltransferase: HV822_12330.
* dGTP => dGMP. dGTP + H2O <=> dGMP + Diphosphate (R01855, EC 3.6.1.-). Catalysed by XTP/dITP diphosphohydrolase: rdgB (HV822_09620).
* dGMP <=> Deoxyguanosine. dGMP + H2O <=> Deoxyguanosine + Orthophosphate (R01968, EC 3.1.3.5). Catalysed by 5'-nucleotidase: HV822_00895; 5'/3'-nucleotidase: surE.
* dGMP <=> dGDP. ATP + dGMP <=> ADP + dGDP (R02090, EC 2.7.4.8). Catalysed by guanylate kinase: gmk.
* N6-Succino-2-amino-2'-deoxyadenylate => dZMP. N6-Succino-2-amino-2'-deoxyadenylate <=> dZMP + Fumarate (R12851, EC 4.3.2.2). Catalysed by adenylosuccinate lyase: purB.
* dZMP => dZDP. dZMP + ATP <=> dZDP + ADP (R12852, EC 2.7.4.8). Catalysed by guanylate kinase: gmk.
* dZDP => dZTP. dZDP + ATP <=> dZTP + ADP (R12853, EC 2.7.4.6). Catalysed by nucleoside-diphosphate kinase: ndk.
* dGTP => Deoxyguanosine. dGTP + H2O <=> Deoxyguanosine + Triphosphate (R01856, EC 3.1.5.1). Catalysed by dGTPase: HV822_00555.
* GTP => GMP. GTP + H2O <=> GMP + Diphosphate (R00426, EC 3.6.1.9). Catalysed by nucleoside triphosphate diphosphatase: mazG.
* GTP => Guanosine 3'-diphosphate 5'-triphosphate. ATP + GTP <=> AMP + Guanosine 3'-diphosphate 5'-triphosphate (R00429, EC 2.7.6.5). Catalysed by GTP pyrophosphokinase: relA (HV822_13375); GTP diphosphokinase / guanosine-3',5'-bis(diphosphate) 3'-diphosphatase: spoT (HV822_09180).
* Guanosine 3'-diphosphate 5'-triphosphate <=> Guanosine 3',5'-bis(diphosphate). Guanosine 3'-diphosphate 5'-triphosphate + H2O <=> Guanosine 3',5'-bis(diphosphate) + Orthophosphate (R03409, EC 3.6.1.11, 3.6.1.40). Catalysed by exopolyphosphatase / guanosine-5'-triphosphate,3'-diphosphate pyrophosphatase: ppx (HV822_10420).
* Guanosine 3',5'-bis(diphosphate) <=> GDP. Guanosine 3',5'-bis(diphosphate) + H2O <=> GDP + Diphosphate (R00336, EC 3.1.7.2). Catalysed by GTP diphosphokinase / guanosine-3',5'-bis(diphosphate) 3'-diphosphatase: spoT.
* GTP => 3',5'-Cyclic GMP. GTP <=> 3',5'-Cyclic GMP + Diphosphate (R00434, EC 4.6.1.1). Catalysed by adenylate cyclase: HV822_02775; adenylate cyclase, class 1: HV822_10115.
* GTP => dGTP. GTP + Formate <=> dGTP + CO2 + H2O (R11633, EC 1.1.98.6). Catalysed by ribonucleoside-triphosphate reductase (formate): HV822_06205.
* IDP <=> ITP. ATP + IDP <=> ADP + ITP (R00722, EC 2.7.4.6). Catalysed by nucleoside-diphosphate kinase: ndk.
* ITP => IMP. ITP + H2O <=> IMP + Diphosphate (R00720, EC 3.6.1.66). Catalysed by XTP/dITP diphosphohydrolase: rdgB; nucleoside triphosphate diphosphatase: mazG.
* ADP-ribose => D-Ribose 5-phosphate. ADP-ribose + H2O <=> AMP + D-Ribose 5-phosphate (R01054, EC 3.6.1.13, 3.6.1.-). Catalysed by ADP-ribose diphosphatase: HV822_13795; ADP compounds hydrolase: nudE (HV822_05565).
* alpha-D-Ribose 1-phosphate <=> D-Ribose 5-phosphate (R01057, EC 5.4.2.2). Catalysed by phosphomannomutase / phosphoglucomutase: HV822_09310.
* XTP => Xanthosine 5'-phosphate. XTP + H2O <=> Xanthosine 5'-phosphate + Diphosphate (R02720, EC 3.6.1.66). Catalysed by XTP/dITP diphosphohydrolase: rdgB.
* dIDP <=> dITP. ATP + dIDP <=> ADP + dITP (R03530, EC 2.7.4.6). Catalysed by nucleoside-diphosphate kinase: ndk.
* dITP => 2'-Deoxyinosine 5'-phosphate. dITP + H2O <=> 2'-Deoxyinosine 5'-phosphate + Diphosphate (R03531, EC 3.6.1.66). Catalysed by XTP/dITP diphosphohydrolase: rdgB.
* 3'-AMP => Adenosine. 3'-AMP + H2O <=> Adenosine + Orthophosphate (R01562, EC 3.1.3.6). Catalysed by 5'/3'-nucleotidase: surE.
* Guanosine 3'-phosphate => Guanosine. Guanosine 3'-phosphate + H2O <=> Guanosine + Orthophosphate (R02148, EC 3.1.3.6). Catalysed by 5'/3'-nucleotidase: surE.
* Sulfate => Adenylyl sulfate. ATP + Sulfate <=> Diphosphate + Adenylyl sulfate (R00529, EC 2.7.7.4). Catalysed by bifunctional enzyme CysN/CysC: cysN (HV822_12830); sulfate adenylyltransferase subunit 2: cysD (HV822_12820).
* Adenylyl sulfate => 3'-Phosphoadenylyl sulfate. ATP + Adenylyl sulfate <=> ADP + 3'-Phosphoadenylyl sulfate (R00509, EC 2.7.1.25). Catalysed by bifunctional enzyme CysN/CysC: cysN.

[Modules complete in this genome]
* De novo purine biosynthesis, PRPP + glutamine => IMP (M00048)
* Adenine ribonucleotide biosynthesis, IMP => ADP,ATP (M00049)
* Guanine ribonucleotide biosynthesis, IMP => GDP,GTP (M00050)
* Deoxyribonucleotide biosynthesis, ADP/GDP/CDP/UDP => dATP/dGTP/dCTP/dUTP (M00053)
* PRPP biosynthesis, ribose-5P => PRPP (M00005)
* Guanine ribonucleotide degradation, GMP => Urate (M00959)
* Adenine ribonucleotide degradation, AMP => Urate (M00958)
